One subsystem of 2692236.3 (emmamglass/ProbioticsAndWomensHealth), a genome-scale metabolic model of Thalassovita mangrovi: 11 reactions and 13 genes.
The model file names no subsystems; reactions are grouped by the subsystem or pathway that their identifiers have in BiGG, VMH, KEGG or MetaCyc, so a group may be only a fragment of its pathway.
The model names genes by KEGG entries, such as erf:FIU90_05980. These are probably homologs, not this organism's own genes.

1. 4-epimerase, EC 5.1.3.2
   UDP-glucose <=> UDP-galactose  (cytosol)
   Genes: erf:FIU90_05980 or thw:BMG03_09310 or aht:ANTHELSMS3_01043 or bsed:DN745_17615 or rle:pRL120105 or noh:G5V57_01460 or tgl:HFZ77_19035

2. UDP-D-galactopyranose furanomutase, EC 5.4.99.9
   UDP-galactose <=> UDP-D-galacto-1,4-furanose  (cytosol)
   Genes: mfla:GO485_01700

3. ATP:2-dehydro-3-deoxy-galactonokinase, EC 2.7.1.178, 2.7.1.58
   2-Dehydro-3-deoxy-D-galactonate + ATP <=> 2-Dehydro-3-deoxy-D-galactonate 6-phosphate + ADP + H+  (cytosol)
   Genes: cmag:CBW24_01505

4. D-Galactose:NADP+ 1-oxidoreductase, EC 1.1.1.120
   alpha-D-Galactose + NADP <=> D-Galactono-1,4-lactone + NADPH + H+  (cytosol)
   Genes: tgl:HFZ77_19080

5. D-Galactose:NAD+ 1-oxidoreductase, EC 1.1.1.48
   NAD + alpha-D-Galactose <=> NADH + H+ + D-Galactono-1,4-lactone  (cytosol)
   Genes: tgl:HFZ77_19080

6. CTP:D-Tagatose 6-phosphate 1-phosphotransferase, EC 2.7.1.11
   D-Tagatose 6-phosphate + CTP <=> D-Tagatose 1,6-biphosphate + H+ + CDP  (cytosol)
   Genes: tgl:HFZ77_07655

7. ITP:D-Tagatose 6-phosphate 1-phosphotransferase, EC 2.7.1.11
   ITP + D-Tagatose 6-phosphate <=> H+ + IDP + D-Tagatose 1,6-biphosphate  (cytosol)
   Genes: tgl:HFZ77_07655

8. UTP:D-Tagatose 6-phosphate 1-phosphotransferase, EC 2.7.1.11
   UTP + D-Tagatose 6-phosphate <=> UDP + H+ + D-Tagatose 1,6-biphosphate  (cytosol)
   Genes: tgl:HFZ77_07655

9. ATP:D-tagatose-6-phosphate 1-phosphotransferase, EC 2.7.1.11, 2.7.1.144, 2.7.1.56
   ATP + D-Tagatose 6-phosphate <=> ADP + H+ + D-Tagatose 1,6-biphosphate  (cytosol)
   Genes: tgl:HFZ77_07655

10. Lactose galactohydrolase, EC 3.2.1.108
   beta-Lactose + H2O <=> beta D-Galactose + ALPHA-D-GLUCOSE  (cytosol)
   Genes: sur:STAUR_1759

11. Protein-N(Pai)-Phosphohistidine:D-Galactosamine N(Pai)-Phosphotransferase, EC 2.7.1.69
   D-Chondrosamine + Protein N-pros-phosphohistidine <=> D-Galactosamine 6-phosphate + Protein histidine  (cytosol)
   Genes: ppe:PEPE_0171

Subsystem: Galactose metabolism